Purine nucleoside salvage in Kitasatospora aureofaciens

Class: Purine metabolism. Proteins placed by automatic annotation (unreviewed entries).

Member: purine-nucleoside phosphorylase (EC 2.4.2.1). Genes: HS99_0039925 (A0A1E7MWN4), HS99_0013705 (A0A1E7MWW5)
  a purine D-ribonucleoside + phosphate = a purine nucleobase + alpha-D-ribose 1-phosphate [RHEA:19805]
Member: purine-nucleoside phosphorylase (EC 2.4.2.1). Genes: HS99_0031060 (A0A1E7N5Y9)
  a purine 2'-deoxy-D-ribonucleoside + phosphate = a purine nucleobase + 2-deoxy-alpha-D-ribose 1-phosphate [RHEA:36431]
